Pathway: Galactose metabolism - Panthera tigris altaica (Amur tiger)
KEGG pathway ptg00052
Organism: Panthera tigris altaica (Amur tiger) (Eukaryotes > Animals > Mammals > Carnivora)
Genes are placed on KEGG's reference pathway by orthology. The organism may not use every step.
Class: Metabolism > Carbohydrate metabolism

[Galactose degradation, Leloir pathway, galactose => alpha-D-glucose-1P (module M00632, complete in this genome)]
1. D-Galactose <=> alpha-D-Galactose (R10619, EC 5.1.3.3). Catalysed by aldose 1-epimerase: GALM (102971497).
2. alpha-D-Galactose => alpha-D-Galactose 1-phosphate. ATP + alpha-D-Galactose <=> ADP + alpha-D-Galactose 1-phosphate (R01092, EC 2.7.1.6). Catalysed by galactokinase: GALK1 (102949143).
3. alpha-D-Galactose 1-phosphate + UDP-glucose <=> UDP-alpha-D-galactose + D-Glucose 1-phosphate. UDP-glucose + alpha-D-Galactose 1-phosphate <=> D-Glucose 1-phosphate + UDP-alpha-D-galactose (R00955, EC 2.7.7.12). Catalysed by UDPglucose--hexose-1-phosphate uridylyltransferase: GALT (102963808).
4. UDP-alpha-D-galactose <=> UDP-glucose. UDP-glucose <=> UDP-alpha-D-galactose (R00291, EC 5.1.3.2). Catalysed by UDP-glucose 4-epimerase: GALE (102964914).

[Further reactions]
- D-Galactose <=> Galactitol. D-Galactose + NADH + H+ <=> Galactitol + NAD+ (R01093, EC 1.1.1.21). Catalysed by aldehyde reductase: AKR1B1 (102953851).
- D-Tagatose 6-phosphate <=> D-Tagatose 1,6-bisphosphate. D-Tagatose 6-phosphate + ATP <=> D-Tagatose 1,6-bisphosphate + ADP (R03236, EC 2.7.1.11). Catalysed by 6-phosphofructokinase 1: PFKP (102967779), PFKM (102969787), PFKL (102969971).
- D-Tagatose 6-phosphate <=> D-Tagatose 1,6-bisphosphate. CTP + D-Tagatose 6-phosphate <=> CDP + D-Tagatose 1,6-bisphosphate (R03237, EC 2.7.1.11). Catalysed by 6-phosphofructokinase 1: PFKP, PFKM, PFKL.
- D-Tagatose 6-phosphate <=> D-Tagatose 1,6-bisphosphate. UTP + D-Tagatose 6-phosphate <=> UDP + D-Tagatose 1,6-bisphosphate (R03238, EC 2.7.1.11). Catalysed by 6-phosphofructokinase 1: PFKP, PFKM, PFKL.
- D-Tagatose 6-phosphate <=> D-Tagatose 1,6-bisphosphate. ITP + D-Tagatose 6-phosphate <=> IDP + D-Tagatose 1,6-bisphosphate (R03239, EC 2.7.1.11). Catalysed by 6-phosphofructokinase 1: PFKP, PFKM, PFKL.
- D-Galactose <=> Galactitol. D-Galactose + NADPH + H+ <=> Galactitol + NADP+ (R01095, EC 1.1.1.21). Catalysed by aldehyde reductase: AKR1B1.
- UDP-alpha-D-galactose => Lactose. UDP-alpha-D-galactose + D-Glucose <=> UDP + Lactose (R00503, EC 2.4.1.22). Catalysed by alpha-lactalbumin: LALBA (102972113); beta-1,4-galactosyltransferase 1: B4GALT1 (102959538); beta-1,4-galactosyltransferase 2: B4GALT2 (102955088).
- Lactose => alpha-D-Glucose + D-Galactose. Lactose + H2O <=> alpha-D-Glucose + D-Galactose (R01678, EC 3.2.1.108, 3.2.1.23). Catalysed by lactase-phlorizin hydrolase: LCT (102949288); beta-galactosidase: GLB1 (102971976).
- alpha-D-Glucose <=> alpha-D-Glucose 6-phosphate. ATP + alpha-D-Glucose <=> ADP + alpha-D-Glucose 6-phosphate (R01786, EC 2.7.1.1, 2.7.1.2). Catalysed by hexokinase: HK3 (102952730), HK1 (102955671), HKDC1 (102956632), HK2 (102962533); glucokinase: GCK (102965436).
- alpha-D-Glucose 6-phosphate <=> alpha-D-Glucose. alpha-D-Glucose 6-phosphate + H2O <=> alpha-D-Glucose + Orthophosphate (R01788, EC 3.1.3.9). Catalysed by glucose-6-phosphatase: G6PC (102963963), G6PC2 (102971546), G6PC3 (102972701).
- alpha-D-Galactosyl-(1->3)-1D-myo-inositol <=> D-Galactose + myo-Inositol. alpha-D-Galactosyl-(1->3)-1D-myo-inositol + H2O <=> myo-Inositol + D-Galactose (R01194, EC 3.2.1.22). Catalysed by alpha-galactosidase: GLA (102949540).
- Raffinose => Sucrose. Raffinose + H2O <=> D-Galactose + Sucrose (R01103, EC 3.2.1.22). Catalysed by alpha-galactosidase: GLA.
- Sucrose => D-Glucose + D-Fructose. Sucrose + H2O <=> D-Fructose + D-Glucose (R00801, EC 3.2.1.10, 3.2.1.20, 3.2.1.48). Catalysed by sucrase-isomaltase: SI (102964729); maltase-glucoamylase: MGAM (102963503), MGAM2 (102963785); lysosomal alpha-glucosidase: GAA (102956310); neutral alpha-glucosidase C: GANC (102960521).
- Melibiose => D-Galactose + D-Glucose. Melibiose + H2O <=> D-Galactose + D-Glucose (R01101, EC 3.2.1.22). Catalysed by alpha-galactosidase: GLA.
- Stachyose => D-Galactose + Raffinose. Stachyose + H2O <=> Raffinose + D-Galactose (R03634, EC 3.2.1.22). Catalysed by alpha-galactosidase: GLA.
- D-Gal alpha 1->6D-Gal alpha 1->6D-Glucose => Melibiose + D-Galactose. D-Gal alpha 1->6D-Gal alpha 1->6D-Glucose + H2O <=> D-Galactose + Melibiose (R05549, EC 3.2.1.22). Catalysed by alpha-galactosidase: GLA.
- D-Glucose 1-phosphate <=> UDP-glucose. UTP + D-Glucose 1-phosphate <=> Diphosphate + UDP-glucose (R00289, EC 2.7.7.9). Catalysed by UTP--glucose-1-phosphate uridylyltransferase: UGP2 (102950424).
- D-Glucose 1-phosphate <=> alpha-D-Glucose 6-phosphate (R00959, EC 5.4.2.2). Catalysed by phosphoglucomutase: PGM1 (102961330); phosphoglucomutase / phosphopentomutase: PGM2 (102948905).
- 3-beta-D-Galactosyl-sn-glycerol <=> Glycerol + D-Galactose. 3-beta-D-Galactosyl-sn-glycerol + H2O <=> D-Galactose + Glycerol (R01104, EC 3.2.1.22). Catalysed by alpha-galactosidase: GLA.
- Epimelibiose <=> D-Mannose + D-Galactose. Epimelibiose + H2O <=> D-Mannose + D-Galactose (R01329, EC 3.2.1.22). Catalysed by alpha-galactosidase: GLA.
- Melibiitol <=> D-Sorbitol + D-Galactose. Melibiitol + H2O <=> D-Sorbitol + D-Galactose (R02926, EC 3.2.1.22). Catalysed by alpha-galactosidase: GLA.

[Modules complete in this genome]
- Galactose degradation, Leloir pathway, galactose => alpha-D-glucose-1P (M00632)
- UDP-Gal biosynthesis, Gal => UDP-Gal (M00554)
